Organism: Eragrostis curvula
Source: MapMan bin assignment (PLAZA 5.0)

Genes assigned to this bin (3):
- EJB05_30140
- EJB05_30091
- EJB05_30049

MapMan bin: Cell cycle organisation > mitosis and meiosis > meiotic recombination > meiotic double strand break initiation > accessory protein (DFO)
Identifier: 13.3.5.2.5
Parent bin: Cell cycle organisation > mitosis and meiosis > meiotic recombination > meiotic double strand break initiation
